Pathway: Tryptophan metabolism - Pedobacter mucosus
KEGG pathway pmuo00380
Organism: Pedobacter mucosus (Prokaryotes > Bacteria > Bacteroidota > Pedobacter)
The steps and any description are KEGG's general ones. This genome's genes are matched to them by orthology.
Class: Metabolism > Amino acid metabolism

## Reactions
* L-Tryptophan => L-Formylkynurenine. L-Tryptophan + Oxygen <=> L-Formylkynurenine (R00678, EC 1.13.11.11). Catalysed by tryptophan 2,3-dioxygenase: LOK61_18720.
* 3-Hydroxy-L-kynurenine => 3-Hydroxyanthranilate. 3-Hydroxy-L-kynurenine + H2O <=> 3-Hydroxyanthranilate + L-Alanine (R02668, EC 3.7.1.3). Catalysed by kynureninase: kynU (LOK61_06975).
* 3-Hydroxyanthranilate => Cinnavalininate. 2 3-Hydroxyanthranilate + 4 Oxygen <=> Cinnavalininate + 2 Superoxide + 2 Hydrogen peroxide + 2 H+ (R02670, EC 1.11.1.6). Catalysed by catalase: LOK61_02155, LOK61_10195.
* (Indol-3-yl)acetamide => Indole-3-acetate. (Indol-3-yl)acetamide + H2O <=> Indole-3-acetate + Ammonia (R03096, EC 3.5.1.4). Catalysed by amidase: LOK61_05090.
* L-Formylkynurenine => Formylanthranilate. L-Formylkynurenine + H2O <=> Formylanthranilate + L-Alanine (R03936, EC 3.7.1.3). Catalysed by kynureninase: kynU.
* L-Kynurenine => Anthranilate. L-Kynurenine + H2O <=> Anthranilate + L-Alanine (R00987, EC 3.7.1.3). Catalysed by kynureninase: kynU.
* 2-Oxoadipate => Glutaryl-CoA. 2-Oxoadipate + CoA + NAD+ <=> Glutaryl-CoA + CO2 + NADH + H+ (R01933, EC 1.2.1.-). Catalysed by dihydrolipoyl dehydrogenase: lpdA (LOK61_07530), lpdA (LOK61_20095); 2-oxoglutarate dehydrogenase E2 component (dihydrolipoamide succinyltransferase): LOK61_08050, odhB (LOK61_15045).
* Glutaryl-CoA => Crotonoyl-CoA. Glutaryl-CoA + Electron-transferring flavoprotein <=> Crotonoyl-CoA + Reduced electron-transferring flavoprotein + CO2 (R02488, EC 1.3.8.6). Catalysed by glutaryl-CoA dehydrogenase: LOK61_05845, LOK61_11700.
* Acetoacetyl-CoA => Acetyl-CoA. 2 Acetyl-CoA <=> CoA + Acetoacetyl-CoA (R00238, EC 2.3.1.9). Catalysed by acetyl-CoA C-acetyltransferase: LOK61_08295.
